Prephenate biosynthesis in Hapsidospora chrysogenum ATCC 11550

Class: Metabolic intermediate biosynthesis. Proteins placed by automatic annotation (unreviewed entries).

Sub-pathway: prephenate from chorismate
Step 1 of 1: chorismate mutase (EC 5.4.99.5). Genes: ACRE_019830 (A0A086TCS9)
  chorismate = prephenate [RHEA:13897]
